# Phytohormone action > signalling peptides > CRP (cysteine-rich-peptide) category

Organism: Cenchrus purpureus
Source: MapMan bin assignment (PLAZA 5.0)

Phytohormone action > signalling peptides > CRP (cysteine-rich-peptide) category > GASA/GAST-peptide activity (24):
GWHGAORA002756, GWHGAORA002789, GWHGAORA003090, GWHGAORA005620, GWHGAORA007895, GWHGAORA010722, GWHGAORA016588, GWHGAORA018821, GWHGAORA019716, GWHGAORA020715, GWHGAORA022674, GWHGAORA028598, GWHGAORA028742, GWHGAORA037740, GWHGAORA038041, GWHGAORA047058, GWHGAORA047063, GWHGAORA049422, GWHGAORA050844, GWHGAORA051781, GWHGAORA051790, GWHGAORA056654, GWHGAORA061938, GWHGAORA063597

Phytohormone action > signalling peptides > CRP (cysteine-rich-peptide) category > STIG1-peptide activity (7):
- GWHGAORA002833
- GWHGAORA002837
- GWHGAORA015977
- GWHGAORA037794
- GWHGAORA037811
- GWHGAORA040583
- GWHGAORA058966

Phytohormone action > signalling peptides > CRP (cysteine-rich-peptide) category > EPF/EPFL-peptide activity (27):
GWHGAORA003316, GWHGAORA010558, GWHGAORA011783, GWHGAORA014747, GWHGAORA019149, GWHGAORA019486, GWHGAORA021140, GWHGAORA021178, GWHGAORA022717, GWHGAORA025327, GWHGAORA026317, GWHGAORA030478, GWHGAORA031139, GWHGAORA032383, GWHGAORA037046, GWHGAORA038280, GWHGAORA043992, GWHGAORA045292, GWHGAORA045935, GWHGAORA046607, GWHGAORA046621, GWHGAORA051109, GWHGAORA051456, GWHGAORA054577, GWHGAORA060799,
GWHGAORA061881, GWHGAORA065261

Phytohormone action > signalling peptides > CRP (cysteine-rich-peptide) category > RALF/RALFL-peptide activity (54):
GWHGAORA040926, GWHGAORA013558, GWHGAORA019704, GWHGAORA059767, GWHGAORA034008, GWHGAORA035166, GWHGAORA033130, GWHGAORA046088, GWHGAORA027416, GWHGAORA030310, GWHGAORA033160, GWHGAORA041247, GWHGAORA013623, GWHGAORA039304, GWHGAORA041806, GWHGAORA024367, GWHGAORA021124, GWHGAORA002482, GWHGAORA037489, GWHGAORA049916, GWHGAORA017585, GWHGAORA037518, GWHGAORA004608, GWHGAORA063758, GWHGAORA009960,
GWHGAORA027240, GWHGAORA007737, GWHGAORA063140, GWHGAORA050855, GWHGAORA056207, GWHGAORA030311, GWHGAORA021390, GWHGAORA000833, GWHGAORA037517, GWHGAORA039590, GWHGAORA027523, GWHGAORA055562, GWHGAORA033722, GWHGAORA041275, GWHGAORA047150, GWHGAORA034071, GWHGAORA041838, GWHGAORA032759, GWHGAORA033633, GWHGAORA065379, GWHGAORA055853, GWHGAORA027517, GWHGAORA055929, GWHGAORA048045, GWHGAORA033653,
GWHGAORA005957, GWHGAORA046655, GWHGAORA060518, GWHGAORA037516

Phytohormone action > signalling peptides > CRP (cysteine-rich-peptide) category > EC1-peptide activity (7):
GWHGAORA049015, GWHGAORA055646, GWHGAORA005341, GWHGAORA027220, GWHGAORA040087, GWHGAORA022733, GWHGAORA048937

Identifier: 11.10.2
Parent bin: Phytohormone action > signalling peptides
Child terms with annotated genes: Phytohormone action > signalling peptides > CRP (cysteine-rich-peptide) category > GASA/GAST-peptide activity (24); Phytohormone action > signalling peptides > CRP (cysteine-rich-peptide) category > STIG1-peptide activity (7); Phytohormone action > signalling peptides > CRP (cysteine-rich-peptide) category > EPF/EPFL-peptide activity (27); Phytohormone action > signalling peptides > CRP (cysteine-rich-peptide) category > RALF/RALFL-peptide activity (54); Phytohormone action > signalling peptides > CRP (cysteine-rich-peptide) category > EC1-peptide activity (7)
